Protein homeostasis > ubiquitin-proteasome system > ubiquitin-fold protein conjugation > Cullin-based ubiquitylation complexes > CUL3-BTB E3 ubiquitin ligase complexes > BTB/POZ substrate adaptor activities > substrate adaptor (NCL/NCH)
Erigeron canadensis, MapMan bin assignment (PLAZA 5.0)

Identifier: 19.2.2.8.2.2.9
Parent bin: Protein homeostasis > ubiquitin-proteasome system > ubiquitin-fold protein conjugation > Cullin-based ubiquitylation complexes > CUL3-BTB E3 ubiquitin ligase complexes > BTB/POZ substrate adaptor activities

Genes assigned to this bin (3):
- ECA238G2943
- ECA246G5115
- ECA232G2302
